Protein homeostasis > ubiquitin-proteasome system > 26S proteasome > 19S regulatory particle > assembly
Manihot esculenta, MapMan bin assignment (MapMan store resource 540)

Identifier: 19.2.5.2.3
Parent bin: Protein homeostasis > ubiquitin-proteasome system > 26S proteasome > 19S regulatory particle
Child terms with annotated genes: Protein homeostasis > ubiquitin-proteasome system > 26S proteasome > 19S regulatory particle > assembly > chaperone (NAS2) (1); Protein homeostasis > ubiquitin-proteasome system > 26S proteasome > 19S regulatory particle > assembly > chaperone (NAS6) (1)

Protein homeostasis > ubiquitin-proteasome system > 26S proteasome > 19S regulatory particle > assembly > chaperone (NAS2) (1):
- manes.06g034000

Protein homeostasis > ubiquitin-proteasome system > 26S proteasome > 19S regulatory particle > assembly > chaperone (NAS6) (1):
LOC110614425
